One subsystem of Path2Models BMID000000141879, a genome-scale metabolic model of Psychrobacter cryohalolentis (strain K5): 22 reactions and 31 genes.
The model assigns no subsystems; reactions are grouped by the KEGG pathway of their KEGG reaction, so a group may be only a fragment of its pathway. Arrows are two-way because the pipeline did not curate directions.

- H(+) + H(+) + Iminoaspartate + NADPH <-> L-aspartate(1-) + NADP(+) in the intracellular. L-aspartate:NADP+ oxidoreductase (deaminating) (EC 1.4.1.21), encoded by PCRYO_RS06440 [Pcryo_1256] or nadB [Pcryo_0599].
- H(+) + H(+) + NADH(2-) + Iminoaspartate <-> L-aspartate(1-) + NAD(+) in the intracellular. L-aspartate:NAD+ oxidoreductase (deaminating) (EC 1.4.1.21), encoded by PCRYO_RS06440 [Pcryo_1256] or nadB [Pcryo_0599].
- H(+) + hydrogen peroxide + Iminoaspartate <-> dioxygen + L-aspartate(1-) in the intracellular. L-aspartate:oxygen oxidoreductase (EC 1.4.3.16), encoded by nadB [Pcryo_0599] or PCRYO_RS06440 [Pcryo_1256] or MetaCyc_GHE9_623_MONOMER.
- H2O + ATP + deamido-NAD(2-) + L-glutamine zwitterion <-> H(+) + diphosphate(3-) + AMP + NAD(+) + L-glutamate in the intracellular. Deamido-NAD+:L-glutamine amido-ligase (AMP-forming) (EC 6.3.1.5, 6.3.5.1), encoded by PCRYO_RS01545 [Pcryo_0296] or MetaCyc_GHE9_306_MONOMER.
- H2O + NAD(+) <-> 2 H(+) + AMP + beta-nicotinamide D-ribonucleotide in the intracellular. NAD+ phosphohydrolase (EC 3.6.1.22, 3.6.1.9, 6.5.1.2), encoded by nudC [Pcryo_0853].
- H(+) + ATP + beta-nicotinamide D-ribonucleotide <-> diphosphate(3-) + NAD(+) in the intracellular. ATP:nicotinamide-nucleotide adenylyltransferase (EC 2.7.7.1, 2.7.7.18), encoded by PCRYO_RS01125 [Pcryo_0215] or PCRYO_RS11260 [Pcryo_2204] or MetaCyc_GHE9_2100_MONOMER or MetaCyc_GHE9_2248_MONOMER.
- H(+) + NADP(+) + ADP <-> ATP + NAD(+) in the intracellular. ATP:NAD+ 2'-phosphotransferase (EC 2.7.1.23), encoded by PCRYO_RS08390 [Pcryo_1643] or PCRYO_RS02810 [Pcryo_0543] or PCRYO_RS02815 [Pcryo_0544] or PCRYO_RS02820 [Pcryo_0545] or sthA [Pcryo_1036] or MetaCyc_GHE9_1678_MONOMER.
- NADPH + NAD(+) <-> NADH(2-) + NADP(+) in the intracellular. NADPH:NAD+ oxidoreductase (EC 1.6.1.1, 1.6.1.2), encoded by sthA [Pcryo_1036] or PCRYO_RS02810 [Pcryo_0543] or PCRYO_RS02815 [Pcryo_0544] or PCRYO_RS02820 [Pcryo_0545] or PCRYO_RS08390 [Pcryo_1643] or MetaCyc_GHE9_562_MONOMER or MetaCyc_GHE9_1066_MONOMER.
- H2O + NADP(+) <-> NAD(+) + phosphate in the intracellular. NADP+ 2'-phosphohydrolase (EC 3.1.3.-), no gene assigned.
- H(+) + diphosphate(3-) + AMP + NAD(+) <-> NH4(+) + ATP + deamido-NAD(2-) in the intracellular. deamido-NAD+:ammonia ligase (AMP-forming) (EC 6.3.1.5, 6.3.5.1), encoded by PCRYO_RS01545 [Pcryo_0296] or MetaCyc_GHE9_306_MONOMER.
- H2O + deamido-NAD(2-) <-> 2 H(+) + AMP + nicotinate beta-D-ribonucleotide in the intracellular. Deamino-NAD+ nucleotidohydrolase (EC 3.6.1.22, 3.6.1.9), encoded by nudC [Pcryo_0853].
- 2 H(+) + 5-phosphoribosyl diphosphate + quinolinate(2-) <-> diphosphate(3-) + CO(2) + nicotinate beta-D-ribonucleotide in the intracellular. Nicotinate-nucleotide:pyrophosphate phosphoribosyltransferase (carboxylating) (EC 2.4.2.19), encoded by nadC [Pcryo_0602] or MetaCyc_GHE9_626_MONOMER.
- nicotinate beta-D-ribonucleotide + H2O <-> beta-D-ribosylnicotinate + phosphate in the intracellular. Nicotinate D-ribonucleotide phosphohydrolase (EC 3.1.3.5), encoded by surE [Pcryo_0660] or PCRYO_RS11530 [Pcryo_2257].
- H(+) + nicotinate beta-D-ribonucleotide + ATP <-> diphosphate(3-) + deamido-NAD(2-) in the intracellular. ATP:nicotinamide-nucleotide adenylyltransferase (EC 2.7.7.1, 2.7.7.18), encoded by PCRYO_RS01125 [Pcryo_0215] or PCRYO_RS11260 [Pcryo_2204] or MetaCyc_GHE9_222_MONOMER.
- H(+) + nicotinate + 5-phosphoribosyl diphosphate <-> diphosphate(3-) + nicotinate beta-D-ribonucleotide in the intracellular. Nicotinate D-ribonucleotide:diphosphate phosphoribosyltransferase (EC 2.4.2.11), encoded by pncB [Pcryo_1089] or PCRYO_RS11265 [Pcryo_2205] or MetaCyc_GHE9_2249_MONOMER or MetaCyc_GHE9_1119_MONOMER.
- H2O + beta-nicotinamide D-ribonucleotide <-> NH4(+) + nicotinate beta-D-ribonucleotide in the intracellular. Nicotinamide-D-ribonucleotide amidohydrolase (EC 3.5.1.42), no gene assigned.
- H2O + nicotinamide <-> NH4(+) + nicotinate in the intracellular. Nicotinamide amidohydrolase (EC 3.5.1.19), encoded by MetaCyc_GHE9_493_MONOMER.
- H2O + NAD(+) <-> H(+) + nicotinamide + ADP-D-ribose in the intracellular. NAD nucleosidase, mitochondrial (EC 3.2.2.5, 3.2.2.6, 3.5.1.-), no gene assigned.
- H2O + beta-nicotinamide D-ribonucleotide <-> H(+) + nicotinamide + D-ribose 5-phosphate in the intracellular. Nicotinamide D-ribonucleotide phosphoribohydrolase (EC 3.2.2.14), no gene assigned.
- H2O + beta-nicotinamide D-ribonucleotide <-> beta-nicotinamide D-riboside + phosphate in the intracellular. Nicotinamide ribonucleotide phosphohydrolase (EC 3.1.3.5), encoded by surE [Pcryo_0660] or PCRYO_RS11530 [Pcryo_2257] or MetaCyc_GHE9_2301_MONOMER.
- H(+) + beta-nicotinamide D-ribonucleotide + ADP <-> beta-nicotinamide D-riboside + ATP in the intracellular. ATP:N-ribosylnicotinamide 5'-phosphotransferase (EC 2.7.1.22), encoded by MetaCyc_GHE9_2100_MONOMER.
- Iminoaspartate + glycerone phosphate <-> 2 H2O + quinolinate(2-) + phosphate in the intracellular. glycerone phosphate:iminosuccinate alkyltransferase (cyclizing) (EC 2.5.1.72), encoded by nadA [Pcryo_0600] or MetaCyc_GHE9_624_MONOMER.

Genes: PCRYO_RS06440, nadB, nudC, MetaCyc_GHE9_623_MONOMER, nadA, MetaCyc_GHE9_624_MONOMER, nadC, MetaCyc_GHE9_626_MONOMER, surE, PCRYO_RS11530, PCRYO_RS01125, PCRYO_RS11260, MetaCyc_GHE9_222_MONOMER, PCRYO_RS01545, MetaCyc_GHE9_306_MONOMER, pncB, PCRYO_RS11265, MetaCyc_GHE9_2249_MONOMER, MetaCyc_GHE9_1119_MONOMER, MetaCyc_GHE9_2100_MONOMER, MetaCyc_GHE9_2248_MONOMER, MetaCyc_GHE9_2301_MONOMER, PCRYO_RS08390, PCRYO_RS02810, PCRYO_RS02815, PCRYO_RS02820, sthA, MetaCyc_GHE9_1678_MONOMER, MetaCyc_GHE9_562_MONOMER, MetaCyc_GHE9_1066_MONOMER, MetaCyc_GHE9_493_MONOMER

Subsystem: Nicotinate and nicotinamide metabolism